Pathway: Choline metabolism in cancer - Otolemur garnettii (small-eared galago)
KEGG pathway oga05231
Organism: Otolemur garnettii (small-eared galago) (Eukaryotes > Animals > Mammals > Primates)
Projected from a reference pathway through KEGG orthologs, so not all of it need apply to this organism.
Class: Human Diseases > Cancer: overview

Abnormal choline metabolism is emerging as a metabolic hallmark that is associated with oncogenesis and tumour progression. Following transformation, oncogenic signalling via pathways such as the RAS and PI3K-AKT pathways, and transcription factors associated with oncogenesis such as hypoxia-inducible factor 1 (HIF1) mediate overexpression and activation of choline cycle enzymes, which causes increased levels of choline-containing precursors and breakdown products of membrane phospholipids. These products of choline phospholipid metabolism, such as phosphocholine (PCho), diacylglycerol (DAG) and phosphatidic acid, may function as second messengers that are essential for the mitogenic activity of growth factors, particularly in the activation of the ras-raf-1-MAPK cascade and protein kinase C pathway.

Interactions and regulation (reference wiring, genes placed by orthology):
* EGF group (EGF, PDGFA, PDGFB, PDGFD, PDGFC) activates EGFR/PDGFRA/PDGFRB.
* EGFR/PDGFRA/PDGFRB activates GRB2 and PIK3CB group (PIK3CB, PIK3CD, PIK3CA, PIK3R1, PIK3R3, PIK3R2).
* GRB2 activates SOS2/SOS1.
* SOS2/SOS1 activates HRAS/KRAS/NRAS.
* HRAS/KRAS/NRAS activates RAF1 and RALGDS.
* HRAS/KRAS/NRAS indirectly activates PLD2/PLD1 and PLCG1.
* RAF1 indirectly activates PLD2/PLD1 and CHKB/CHKA.
* RAF1 activates MAP2K1/MAP2K2 by phosphorylation.
* MAP2K1/MAP2K2 activates MAPK1/MAPK3 by phosphorylation.
* MAPK1/MAPK3 inhibits PCYT1B/PCYT1A by phosphorylation.
* MAPK1/MAPK3 induces expression of PLA2G4A group (PLA2G4A, PLA2G4E, PLA2G4F, PLA2G4D).
* RALGDS activates MAPK9/MAPK10/MAPK8.
* RALGDS indirectly activates PLD2/PLD1 and CHKB/CHKA.
* MAPK9/MAPK10/MAPK8 inhibits PCYT1B/PCYT1A by phosphorylation.
* MAPK9/MAPK10/MAPK8 induces expression of PLA2G4A group.
* PIK3CB group activates Phosphatidylinositol-3,4,5-trisphosphate.
* PIK3CB group indirectly activates CHKB/CHKA and PLD2/PLD1.
* Phosphatidylinositol-3,4,5-trisphosphate activates PDPK1.
* PDPK1 activates AKT1/AKT3/AKT2.
* AKT1/AKT3/AKT2 inhibits TSC1/TSC2 by phosphorylation.
* RHEB activates MTOR.
* MTOR activates RPS6KB2/RPS6KB1 by phosphorylation.
* MTOR inhibits EIF4EBP1 by phosphorylation.
* SP1 indirectly activates SLC5A7 group (SLC5A7, SLC44A1, SLC44A4, SLC44A2, SLC44A5, SLC44A3, SLC22A1, SLC22A2, SLC22A3, SLC22A5, SLC22A4).
* HIF1A indirectly activates CHKB/CHKA.
* Phosphatidate activates RAF1, MTOR, PIP5K1A group (PIP5K1A, PIP5K1C, PIP5K1B, 100960689 [PIP5K]) and RAC1/RAC2/RAC3.
* RAC1/RAC2/RAC3 indirectly activates WASF1/WASF2/WASF3.
* PIP5K1A group indirectly activates WAS.
* JUN/FOS indirectly activates CHKB/CHKA.
* SP1 indirectly activates PLD2/PLD1.
* SP1 indirectly activates PCYT1B/PCYT1A.
* Diacylglycerol activates PRKCA/PRKCB/PRKCG.

Genes:
* PIP5K1A (100940352): phosphatidylinositol 4-phosphate 5-kinase type-1 alpha isoform X2 [K00889; EC 2.7.1.68]
* PIP5K1C (100950519): phosphatidylinositol 4-phosphate 5-kinase type-1 gamma isoform X1 [K00889; EC 2.7.1.68]
* PIP5K1B (100957895): phosphatidylinositol 4-phosphate 5-kinase type-1 beta [K00889; EC 2.7.1.68]
* 100960689: phosphatidylinositol 4-phosphate 5-kinase type-1 alpha-like [K00889; EC 2.7.1.68]
* DGKD (100941725): diacylglycerol kinase delta isoform X3 [K00901; EC 2.7.1.107]
* DGKB (100944567): diacylglycerol kinase beta isoform X6 [K00901; EC 2.7.1.107]
* DGKI (100951987): diacylglycerol kinase iota [K00901; EC 2.7.1.107]
* DGKZ (100955369): diacylglycerol kinase zeta isoform X5 [K00901; EC 2.7.1.107]
* DGKQ (100958974): diacylglycerol kinase theta isoform X1 [K00901; EC 2.7.1.107]
* DGKE (100960081): diacylglycerol kinase epsilon isoform X1 [K00901; EC 2.7.1.107]
* DGKG (100960288): diacylglycerol kinase gamma isoform X1 [K00901; EC 2.7.1.107]
* DGKK (100964613): diacylglycerol kinase kappa [K00901; EC 2.7.1.107]
* DGKH (100964879): diacylglycerol kinase eta isoform X1 [K00901; EC 2.7.1.107]
* DGKA (100966573): diacylglycerol kinase alpha [K00901; EC 2.7.1.107]
* PIK3CB (100947138): phosphatidylinositol 4,5-bisphosphate 3-kinase catalytic subunit beta isoform [K00922; EC 2.7.1.153]
* PIK3CD (100953367): phosphatidylinositol 4,5-bisphosphate 3-kinase catalytic subunit delta isoform [K00922; EC 2.7.1.153]
* PIK3CA (100954109): phosphatidylinositol 4,5-bisphosphate 3-kinase catalytic subunit alpha isoform [K00922; EC 2.7.1.153]
* PCYT1B (100944839): choline-phosphate cytidylyltransferase B [K00968; EC 2.7.7.15]
* PCYT1A (100964062): choline-phosphate cytidylyltransferase A [K00968; EC 2.7.7.15]
* CHPT1 (100962115): cholinephosphotransferase 1 [K00994; EC 2.7.8.2]
* PLPP2 (100957012): phospholipid phosphatase 2 isoform X2 [K01080; EC 3.1.3.4, 3.1.3.113, 3.1.3.114, 3.1.3.115]
* PLPP1 (100962102): phospholipid phosphatase 1 [K01080; EC 3.1.3.4, 3.1.3.113, 3.1.3.114, 3.1.3.115]
* PLPP3 (100962888): phospholipid phosphatase 3 [K01080; EC 3.1.3.4, 3.1.3.113, 3.1.3.114, 3.1.3.115]
* PLD2 (100957225): phospholipase D2 [K01115; EC 3.1.4.4]
* PLD1 (100959450): phospholipase D1 isoform X4 [K01115; EC 3.1.4.4]
* PLCG1 (100948398): 1-phosphatidylinositol 4,5-bisphosphate phosphodiesterase gamma-1 isoform X2 [K01116; EC 3.1.4.11]
* PIK3R1 (100949858): phosphatidylinositol 3-kinase regulatory subunit alpha isoform X1 [K02649]
* PIK3R3 (100952580): phosphatidylinositol 3-kinase regulatory subunit gamma isoform X2 [K02649]
* PIK3R2 (100956838): phosphatidylinositol 3-kinase regulatory subunit beta isoform X1 [K02649]
* PRKCA (100965377): protein kinase C alpha type [K02677; EC 2.7.11.13]
* HRAS (100951644): GTPase HRas isoform X1 [K02833]
* SOS2 (100943020): son of sevenless homolog 2 [K03099]
* SOS1 (100958517): son of sevenless homolog 1 isoform X1 [K03099]
* EGF (100959686): pro-epidermal growth factor [K04357]
* PDGFA (100944643): platelet-derived growth factor subunit A isoform X1 [K04359]
* EGFR (100950302): epidermal growth factor receptor isoform X1 [K04361; EC 2.7.10.1]
* PDGFRA (100961338): platelet-derived growth factor receptor alpha [K04363; EC 2.7.10.1]
* GRB2 (100948701): growth factor receptor-bound protein 2 [K04364]
* RAF1 (100941062): RAF proto-oncogene serine/threonine-protein kinase isoform X1 [K04366; EC 2.7.11.1]
* MAP2K1 (100959926): dual specificity mitogen-activated protein kinase kinase 1 [K04368; EC 2.7.12.2]
* MAP2K2 (100956072): dual specificity mitogen-activated protein kinase kinase 2 isoform X2 [K04369; EC 2.7.12.2]
* MAPK1 (100951533): mitogen-activated protein kinase 1 [K04371; EC 2.7.11.24]
* MAPK3 (100957343): mitogen-activated protein kinase 3 [K04371; EC 2.7.11.24]
* FOS (100953435): proto-oncogene c-Fos [K04379]
* RAC1 (100951369): ras-related C3 botulinum toxin substrate 1 [K04392]
* MAPK9 (100957169): mitogen-activated protein kinase 9 isoform X1 [K04440; EC 2.7.11.24]
* MAPK10 (100960275): mitogen-activated protein kinase 10 isoform X1 [K04440; EC 2.7.11.24]
* MAPK8 (100967053): mitogen-activated protein kinase 8 isoform X1 [K04440; EC 2.7.11.24]
* JUN (100965098): transcription factor AP-1 [K04448]
* AKT1 (100945977): RAC-alpha serine/threonine-protein kinase [K04456; EC 2.7.11.1]
* AKT3 (100955276): RAC-gamma serine/threonine-protein kinase [K04456; EC 2.7.11.1]
* AKT2 (100959825): RAC-beta serine/threonine-protein kinase isoform X1 [K04456; EC 2.7.11.1]
* SP1 (100953042): transcription factor Sp1 [K04684]
* RPS6KB2 (100940650): ribosomal protein S6 kinase beta-2 isoform X5 [K04688; EC 2.7.11.1]
* RPS6KB1 (100945805): ribosomal protein S6 kinase beta-1 isoform X1 [K04688; EC 2.7.11.1]
* PDGFRB (100951606): platelet-derived growth factor receptor beta isoform X1 [K05089; EC 2.7.10.1]
* PDGFD (100962660): platelet-derived growth factor D [K05450]
* PDGFC (100964580): platelet-derived growth factor C [K05450]
* WAS (100956227): wiskott-Aldrich syndrome protein isoform X1 [K05747]
* WASF2 (100951401): wiskott-Aldrich syndrome protein family member 2 [K05748]
* WASF1 (100957887): wiskott-Aldrich syndrome protein family member 1 [K05753]
* WASF3 (100959252): LOW QUALITY PROTEIN: wiskott-Aldrich syndrome protein family member 3 [K06083]
* LYPLA1 (100954725): acyl-protein thioesterase 1 isoform X1 [K06128; EC 3.1.1.5]
* 100958485: acyl-protein thioesterase 1-like isoform X1 [K06128; EC 3.1.1.5]
* 100958486: acyl-protein thioesterase 1-like [K06128; EC 3.1.1.5]
* PDPK1 (100950210): 3-phosphoinositide-dependent protein kinase 1 [K06276; EC 2.7.11.1]
* SLC44A1 (100946056): LOW QUALITY PROTEIN: choline transporter-like protein 1 [K06515]
* MTOR (100957753): serine/threonine-protein kinase mTOR [K07203; EC 2.7.11.1]
* EIF4EBP1 (100963859): eukaryotic translation initiation factor 4E-binding protein 1 [K07205]
* TSC1 (100954949): hamartin isoform X2 [K07206]
* TSC2 (100956811): tuberin isoform X3 [K07207]
* RHEB (100950216): GTP-binding protein Rheb [K07208]
* KRAS (100953050): GTPase KRas isoform X3 [K07827]
* NRAS (100949583): GTPase NRas isoform X1 [K07828]
* RAC2 (100957182): ras-related C3 botulinum toxin substrate 2 [K07860]
* RAC3 (100948274): ras-related C3 botulinum toxin substrate 3 [K07861]
* SLC22A1 (100966262): MFS transporter, OCT family, solute carrier family 22 (organic cation transporter), member 1 [K08198]
* SLC22A2 (100950308): MFS transporter, OCT family, solute carrier family 22 (organic cation transporter), member 2 [K08199]
* SLC22A3 (100965948): MFS transporter, OCT family, solute carrier family 22 (organic cation transporter), member 3 [K08200]
* SLC22A5 (100956639): MFS transporter, OCT family, solute carrier family 22 (organic cation transporter), member 4/5/21 [K08202]
* SLC22A4 (100956955): MFS transporter, OCT family, solute carrier family 22 (organic cation transporter), member 4/5/21 [K08202]
* HIF1A (100941157): hypoxia-inducible factor 1-alpha isoform X2 [K08268]
* RALGDS (100953476): ral guanine nucleotide dissociation stimulator isoform X1 [K08732]
* CHKB (100959702): choline/ethanolamine kinase isoform X2 [K14156; EC 2.7.1.32, 2.7.1.82]
* CHKA (100964713): LOW QUALITY PROTEIN: choline kinase alpha [K14156; EC 2.7.1.32, 2.7.1.82]
* SLC5A7 (100966999): solute carrier family 5 (high affinity choline transporter), member 7 [K14387]
* SLC44A3 (100942040): solute carrier family 44 (choline transporter-like protein), member 3 [K15282]
* SLC44A4 (100947558): choline transporter-like protein 4 isoform X1 [K15377]
* SLC44A2 (100959476): choline transporter-like protein 2 isoform X2 [K15377]
* SLC44A5 (100960335): choline transporter-like protein 5 [K15377]
* PLA2G4A (100943950): cytosolic phospholipase A2 [K16342; EC 3.1.1.4]
* PLA2G4E (100963523): cytosolic phospholipase A2 epsilon [K16342; EC 3.1.1.4]
* PLA2G4F (100965730): cytosolic phospholipase A2 zeta [K16342; EC 3.1.1.4]
* PLA2G4D (105887148): cytosolic phospholipase A2 delta [K16342; EC 3.1.1.4]
* PDGFB (100943395): platelet-derived growth factor subunit B [K17386]
* GPCPD1 (100942596): glycerophosphocholine phosphodiesterase GPCPD1 isoform X1 [K18695; EC 3.1.4.2]
* PRKCB (100943579): protein kinase C beta type isoform X2 [K19662; EC 2.7.11.13]
* PRKCG (100956877): protein kinase C gamma type isoform X2 [K19663; EC 2.7.11.13]
